Organism: Jatropha curcas
Source: PlantRegMap (part 3 of 4)
Method: promoter scan with the factor's binding motif, no further support

Genes with the motif in their promoter, continued:
Jcr4S05980.40, Jcr4S05985.20, Jcr4S05988.10, Jcr4S05989.50, Jcr4S05991.20, Jcr4S05998.10, Jcr4S05999.10, Jcr4S06002.10, Jcr4S06011.20, Jcr4S06012.10, Jcr4S06021.40, Jcr4S06023.20, Jcr4S06025.30, Jcr4S06028.10, Jcr4S06041.10, Jcr4S06047.20, Jcr4S06049.20, Jcr4S06054.20, Jcr4S06062.10, Jcr4S06063.20, Jcr4S06068.40, Jcr4S06073.10, Jcr4S06076.30, Jcr4S06078.30, Jcr4S06081.40,
Jcr4S06083.10, Jcr4S06088.20, Jcr4S06094.30, Jcr4S06095.10, Jcr4S06095.30, Jcr4S06098.10, Jcr4S06098.20, Jcr4S06099.10, Jcr4S06101.40, Jcr4S06103.10, Jcr4S06106.40, Jcr4S06113.10, Jcr4S06128.20, Jcr4S06130.20, Jcr4S06131.10, Jcr4S06137.10, Jcr4S06137.20, Jcr4S06146.50, Jcr4S06147.10, Jcr4S06153.10, Jcr4S06155.20, Jcr4S06156.20, Jcr4S06161.20, Jcr4S06164.20, Jcr4S06165.10,
Jcr4S06166.40, Jcr4S06166.50, Jcr4S06180.20, Jcr4S06181.20, Jcr4S06185.40, Jcr4S06205.10, Jcr4S06207.10, Jcr4S06208.30, Jcr4S06209.10, Jcr4S06215.10, Jcr4S06218.20, Jcr4S06221.20, Jcr4S06225.20, Jcr4S06240.10, Jcr4S06242.10, Jcr4S06248.20, Jcr4S06249.30, Jcr4S06250.20, Jcr4S06251.10, Jcr4S06252.30, Jcr4S06256.40, Jcr4S06258.60, Jcr4S06258.80, Jcr4S06260.10, Jcr4S06264.40,
Jcr4S06273.10, Jcr4S06274.10, Jcr4S06285.10, Jcr4S06291.20, Jcr4S06295.30, Jcr4S06297.20, Jcr4S06298.10, Jcr4S06304.40, Jcr4S06306.30, Jcr4S06308.60, Jcr4S06310.10, Jcr4S06315.40, Jcr4S06321.30, Jcr4S06321.40, Jcr4S06323.40, Jcr4S06328.10, Jcr4S06329.10, Jcr4S06348.50, Jcr4S06350.20, Jcr4S06365.10, Jcr4S06374.20, Jcr4S06378.50, Jcr4S06379.20, Jcr4S06381.10, Jcr4S06385.10,
Jcr4S06387.10, Jcr4S06393.30, Jcr4S06393.40, Jcr4S06393.60, Jcr4S06401.10, Jcr4S06403.10, Jcr4S06404.10, Jcr4S06415.30, Jcr4S06418.10, Jcr4S06432.10, Jcr4S06434.20, Jcr4S06435.20, Jcr4S06436.20, Jcr4S06447.10, Jcr4S06450.20, Jcr4S06452.60, Jcr4S06455.30, Jcr4S06457.30, Jcr4S06471.10, Jcr4S06475.10, Jcr4S06475.20, Jcr4S06478.20, Jcr4S06482.60, Jcr4S06483.30, Jcr4S06487.20,
Jcr4S06491.20, Jcr4S06491.40, Jcr4S06497.10, Jcr4S06500.50, Jcr4S06504.20, Jcr4S06518.30, Jcr4S06524.20, Jcr4S06527.10, Jcr4S06534.10, Jcr4S06538.10, Jcr4S06545.20, Jcr4S06552.30, Jcr4S06554.20, Jcr4S06578.20, Jcr4S06589.10, Jcr4S06592.40, Jcr4S06593.10, Jcr4S06595.20, Jcr4S06598.10, Jcr4S06621.20, Jcr4S06626.10, Jcr4S06631.10, Jcr4S06632.40, Jcr4S06633.10, Jcr4S06639.20,
Jcr4S06639.30, Jcr4S06653.10, Jcr4S06653.20, Jcr4S06658.30, Jcr4S06663.10, Jcr4S06672.10, Jcr4S06674.10, Jcr4S06692.30, Jcr4S06695.30, Jcr4S06703.50, Jcr4S06718.40, Jcr4S06719.20, Jcr4S06721.10, Jcr4S06736.10, Jcr4S06741.10, Jcr4S06751.30, Jcr4S06758.10, Jcr4S06771.10, Jcr4S06773.10, Jcr4S06784.30, Jcr4S06785.60, Jcr4S06787.10, Jcr4S06788.40, Jcr4S06794.10, Jcr4S06797.10,
Jcr4S06798.10, Jcr4S06803.10, Jcr4S06803.20, Jcr4S06804.10, Jcr4S06822.10, Jcr4S06827.10, Jcr4S06827.20, Jcr4S06831.10, Jcr4S06837.10, Jcr4S06839.10, Jcr4S06845.30, Jcr4S06852.20, Jcr4S06853.10, Jcr4S06860.20, Jcr4S06868.30, Jcr4S06869.30, Jcr4S06872.10, Jcr4S06874.10, Jcr4S06885.10, Jcr4S06889.10, Jcr4S06889.30, Jcr4S06898.60, Jcr4S06900.10, Jcr4S06903.10, Jcr4S06907.10,
Jcr4S06915.30, Jcr4S06921.30, Jcr4S06922.10, Jcr4S06922.40, Jcr4S06926.10, Jcr4S06936.20, Jcr4S06953.20, Jcr4S06959.30, Jcr4S06963.30, Jcr4S06965.10, Jcr4S06972.20, Jcr4S06972.30, Jcr4S06979.10, Jcr4S06979.30, Jcr4S06983.30, Jcr4S06987.20, Jcr4S06987.30, Jcr4S06990.40, Jcr4S06992.10, Jcr4S06993.20, Jcr4S06995.10, Jcr4S07006.20, Jcr4S07014.50, Jcr4S07015.30, Jcr4S07022.10,
Jcr4S07023.30, Jcr4S07023.40, Jcr4S07024.10, Jcr4S07029.20, Jcr4S07034.30, Jcr4S07038.10, Jcr4S07038.20, Jcr4S07052.10, Jcr4S07054.20, Jcr4S07059.10, Jcr4S07059.20, Jcr4S07060.30, Jcr4S07073.10, Jcr4S07079.20, Jcr4S07112.10, Jcr4S07116.20, Jcr4S07116.30, Jcr4S07122.20, Jcr4S07124.20, Jcr4S07126.10, Jcr4S07128.10, Jcr4S07130.30, Jcr4S07134.10, Jcr4S07147.10, Jcr4S07147.20,
Jcr4S07152.20, Jcr4S07154.30, Jcr4S07155.40, Jcr4S07158.20, Jcr4S07170.30, Jcr4S07174.10, Jcr4S07174.30, Jcr4S07176.10, Jcr4S07189.10, Jcr4S07190.20, Jcr4S07191.10, Jcr4S07191.20, Jcr4S07192.10, Jcr4S07194.20, Jcr4S07200.10, Jcr4S07210.10, Jcr4S07212.20, Jcr4S07212.30, Jcr4S07215.60, Jcr4S07220.20, Jcr4S07221.30, Jcr4S07229.30, Jcr4S07233.10, Jcr4S07239.40, Jcr4S07240.10,
Jcr4S07241.20, Jcr4S07242.60, Jcr4S07253.40, Jcr4S07263.10, Jcr4S07263.20, Jcr4S07263.30, Jcr4S07267.40, Jcr4S07267.70, Jcr4S07271.20, Jcr4S07276.20, Jcr4S07278.50, Jcr4S07282.10, Jcr4S07282.50, Jcr4S07295.40, Jcr4S07297.30, Jcr4S07298.20, Jcr4S07305.10, Jcr4S07308.30, Jcr4S07315.10, Jcr4S07317.30, Jcr4S07321.20, Jcr4S07322.20, Jcr4S07331.50, Jcr4S07331.60, Jcr4S07339.20,
Jcr4S07339.30, Jcr4S07347.60, Jcr4S07351.30, Jcr4S07360.10, Jcr4S07369.20, Jcr4S07375.20, Jcr4S07377.10, Jcr4S07377.40, Jcr4S07384.10, Jcr4S07395.10, Jcr4S07397.10, Jcr4S07402.10, Jcr4S07412.20, Jcr4S07425.20, Jcr4S07432.10, Jcr4S07435.10, Jcr4S07442.20, Jcr4S07459.20, Jcr4S07465.20, Jcr4S07477.20, Jcr4S07478.10, Jcr4S07478.20, Jcr4S07479.20, Jcr4S07480.20, Jcr4S07480.60,
Jcr4S07487.20, Jcr4S07493.10, Jcr4S07494.10, Jcr4S07494.60, Jcr4S07516.10, Jcr4S07518.20, Jcr4S07519.20, Jcr4S07522.10, Jcr4S07524.20, Jcr4S07524.30, Jcr4S07530.20, Jcr4S07545.10, Jcr4S07551.20, Jcr4S07561.20, Jcr4S07572.10, Jcr4S07572.20, Jcr4S07578.10, Jcr4S07589.20, Jcr4S07598.10, Jcr4S07598.20, Jcr4S07611.10, Jcr4S07618.10, Jcr4S07621.10, Jcr4S07622.30, Jcr4S07623.10,
Jcr4S07625.20, Jcr4S07630.10, Jcr4S07634.20, Jcr4S07636.20, Jcr4S07639.20, Jcr4S07640.10, Jcr4S07644.10, Jcr4S07645.20, Jcr4S07657.20, Jcr4S07659.10, Jcr4S07674.10, Jcr4S07677.10, Jcr4S07681.10, Jcr4S07682.10, Jcr4S07682.50, Jcr4S07691.20, Jcr4S07694.30, Jcr4S07701.30, Jcr4S07702.20, Jcr4S07707.30, Jcr4S07709.20, Jcr4S07711.10, Jcr4S07715.10, Jcr4S07718.10, Jcr4S07720.20,
Jcr4S07726.60, Jcr4S07733.10, Jcr4S07743.10, Jcr4S07751.10, Jcr4S07755.10, Jcr4S07765.10, Jcr4S07767.10, Jcr4S07776.20, Jcr4S07793.10, Jcr4S07797.10, Jcr4S07803.10, Jcr4S07823.20, Jcr4S07828.30, Jcr4S07828.40, Jcr4S07828.50, Jcr4S07849.40, Jcr4S07874.10, Jcr4S07877.10, Jcr4S07883.10, Jcr4S07883.20, Jcr4S07887.60, Jcr4S07896.20, Jcr4S07896.30, Jcr4S07896.40, Jcr4S07898.20,
Jcr4S07908.10, Jcr4S07919.10, Jcr4S07922.30, Jcr4S07928.10, Jcr4S07928.20, Jcr4S07934.10, Jcr4S07942.10, Jcr4S07942.20, Jcr4S07949.40, Jcr4S07955.20, Jcr4S07966.10, Jcr4S07966.20, Jcr4S07967.10, Jcr4S07970.10, Jcr4S07978.10, Jcr4S07979.10, Jcr4S07981.40, Jcr4S07985.40, Jcr4S07985.50, Jcr4S07989.20, Jcr4S07998.10, Jcr4S07999.40, Jcr4S08000.10, Jcr4S08000.20, Jcr4S08004.20,
Jcr4S08005.10, Jcr4S08015.10, Jcr4S08021.10, Jcr4S08024.20, Jcr4S08026.20, Jcr4S08028.20, Jcr4S08028.30, Jcr4S08030.20, Jcr4S08031.30, Jcr4S08032.10, Jcr4S08037.20, Jcr4S08038.10, Jcr4S08038.30, Jcr4S08040.20, Jcr4S08041.10, Jcr4S08041.20, Jcr4S08043.10, Jcr4S08050.20, Jcr4S08052.40, Jcr4S08060.10, Jcr4S08082.20, Jcr4S08083.10, Jcr4S08087.10, Jcr4S08087.20, Jcr4S08093.10,
Jcr4S08097.20, Jcr4S08099.10, Jcr4S08101.20, Jcr4S08108.20, Jcr4S08109.10, Jcr4S08110.20, Jcr4S08126.50, Jcr4S08128.10, Jcr4S08137.20, Jcr4S08141.10, Jcr4S08159.10, Jcr4S08165.20, Jcr4S08171.40, Jcr4S08174.20, Jcr4S08175.20, Jcr4S08175.30, Jcr4S08184.10, Jcr4S08193.10, Jcr4S08193.30, Jcr4S08198.10, Jcr4S08198.20, Jcr4S08199.20, Jcr4S08201.20, Jcr4S08202.10, Jcr4S08203.20,
Jcr4S08203.40, Jcr4S08207.30, Jcr4S08218.20, Jcr4S08218.30, Jcr4S08221.20, Jcr4S08230.20, Jcr4S08233.10, Jcr4S08234.10, Jcr4S08238.10, Jcr4S08242.10, Jcr4S08246.10, Jcr4S08249.10, Jcr4S08249.20, Jcr4S08252.10, Jcr4S08252.30, Jcr4S08258.20, Jcr4S08262.10, Jcr4S08266.60, Jcr4S08267.10, Jcr4S08267.20, Jcr4S08267.40, Jcr4S08269.20, Jcr4S08273.20, Jcr4S08273.30, Jcr4S08276.40,
Jcr4S08281.10, Jcr4S08284.10, Jcr4S08284.40, Jcr4S08300.20, Jcr4S08302.10, Jcr4S08307.10, Jcr4S08310.10, Jcr4S08313.10, Jcr4S08314.30, Jcr4S08315.30, Jcr4S08322.20, Jcr4S08327.30, Jcr4S08327.40, Jcr4S08329.20, Jcr4S08338.40, Jcr4S08340.30, Jcr4S08346.10, Jcr4S08352.20, Jcr4S08355.40, Jcr4S08357.20, Jcr4S08365.20, Jcr4S08365.30, Jcr4S08365.40, Jcr4S08370.10, Jcr4S08370.20,
Jcr4S08373.10, Jcr4S08373.30, Jcr4S08374.60, Jcr4S08384.10, Jcr4S08386.10, Jcr4S08399.10, Jcr4S08406.10, Jcr4S08408.10, Jcr4S08416.20, Jcr4S08420.20, Jcr4S08422.20, Jcr4S08442.10, Jcr4S08464.10, Jcr4S08472.20, Jcr4S08473.40, Jcr4S08473.50, Jcr4S08484.10, Jcr4S08496.20, Jcr4S08506.10, Jcr4S08523.10, Jcr4S08532.10, Jcr4S08543.10, Jcr4S08544.10, Jcr4S08546.10, Jcr4S08546.20,
Jcr4S08550.10, Jcr4S08550.20, Jcr4S08551.10, Jcr4S08552.20, Jcr4S08552.30, Jcr4S08554.30, Jcr4S08558.10, Jcr4S08567.10, Jcr4S08578.20, Jcr4S08589.10, Jcr4S08598.10, Jcr4S08599.20, Jcr4S08625.10, Jcr4S08626.10, Jcr4S08628.10, Jcr4S08629.20, Jcr4S08630.10, Jcr4S08634.10, Jcr4S08655.20, Jcr4S08673.10, Jcr4S08679.30, Jcr4S08680.10, Jcr4S08686.10, Jcr4S08690.10, Jcr4S08699.20,
Jcr4S08703.10, Jcr4S08711.20, Jcr4S08715.10, Jcr4S08723.10, Jcr4S08728.10, Jcr4S08738.10, Jcr4S08753.10, Jcr4S08781.10, Jcr4S08782.10, Jcr4S08790.10, Jcr4S08792.10, Jcr4S08799.20, Jcr4S08805.20, Jcr4S08808.10, Jcr4S08819.10, Jcr4S08822.10, Jcr4S08835.10, Jcr4S08836.10, Jcr4S08847.10, Jcr4S08854.30, Jcr4S08866.30, Jcr4S08870.20, Jcr4S08875.10, Jcr4S08908.10, Jcr4S08908.20,
Jcr4S08922.20, Jcr4S08928.10, Jcr4S08930.10, Jcr4S08931.40, Jcr4S08942.20, Jcr4S08955.10, Jcr4S08959.20, Jcr4S08968.20, Jcr4S08969.20, Jcr4S08978.10, Jcr4S08997.30, Jcr4S09020.10, Jcr4S09032.20, Jcr4S09035.10, Jcr4S09045.10, Jcr4S09049.10, Jcr4S09054.10, Jcr4S09058.10, Jcr4S09059.10, Jcr4S09061.10, Jcr4S09064.10, Jcr4S09086.20, Jcr4S09101.10, Jcr4S09109.10, Jcr4S09110.10,
Jcr4S09110.20, Jcr4S09111.20, Jcr4S09118.10, Jcr4S09122.50, Jcr4S09125.10, Jcr4S09128.20, Jcr4S09129.10, Jcr4S09137.10, Jcr4S09145.20, Jcr4S09148.20, Jcr4S09150.10, Jcr4S09150.20, Jcr4S09153.30, Jcr4S09158.30, Jcr4S09163.10, Jcr4S09168.10, Jcr4S09168.30, Jcr4S09168.40, Jcr4S09172.10, Jcr4S09175.20, Jcr4S09179.10, Jcr4S09181.10, Jcr4S09191.10, Jcr4S09196.10, Jcr4S09196.20,
Jcr4S09208.40, Jcr4S09209.40, Jcr4S09210.30, Jcr4S09210.50, Jcr4S09212.10, Jcr4S09213.30, Jcr4S09216.10, Jcr4S09217.40, Jcr4S09239.10, Jcr4S09247.20, Jcr4S09247.30, Jcr4S09259.10, Jcr4S09262.30, Jcr4S09267.10, Jcr4S09267.20, Jcr4S09282.20, Jcr4S09294.30, Jcr4S09296.10, Jcr4S09298.10, Jcr4S09303.10, Jcr4S09313.10, Jcr4S09315.30, Jcr4S09326.20, Jcr4S09327.20, Jcr4S09333.30,
Jcr4S09340.10, Jcr4S09348.10, Jcr4S09348.20, Jcr4S09348.50, Jcr4S09350.20, Jcr4S09352.40, Jcr4S09352.50, Jcr4S09352.60, Jcr4S09360.10, Jcr4S09363.20, Jcr4S09371.30, Jcr4S09373.30, Jcr4S09374.20, Jcr4S09376.30, Jcr4S09377.20, Jcr4S09388.10, Jcr4S09390.20, Jcr4S09392.10, Jcr4S09392.20, Jcr4S09394.10, Jcr4S09396.10, Jcr4S09397.10, Jcr4S09397.40, Jcr4S09398.10, Jcr4S09399.20,
Jcr4S09407.20, Jcr4S09408.20, Jcr4S09408.40, Jcr4S09416.10, Jcr4S09420.10, Jcr4S09422.10, Jcr4S09423.10, Jcr4S09431.20, Jcr4S09434.10, Jcr4S09442.40, Jcr4S09442.50, Jcr4S09456.10, Jcr4S09457.20, Jcr4S09458.40, Jcr4S09460.10, Jcr4S09468.20, Jcr4S09472.10, Jcr4S09473.20, Jcr4S09496.40, Jcr4S09496.50, Jcr4S09527.20, Jcr4S09535.10, Jcr4S09539.30, Jcr4S09551.10, Jcr4S09558.20,
Jcr4S09567.10, Jcr4S09576.10, Jcr4S09576.30, Jcr4S09576.50, Jcr4S09577.20, Jcr4S09580.10, Jcr4S09589.20, Jcr4S09590.20, Jcr4S09601.10, Jcr4S09601.20, Jcr4S09602.10, Jcr4S09610.20, Jcr4S09615.20, Jcr4S09616.10, Jcr4S09619.20, Jcr4S09622.40, Jcr4S09630.30, Jcr4S09632.20, Jcr4S09637.20, Jcr4S09651.10, Jcr4S09653.10, Jcr4S09655.50, Jcr4S09658.10, Jcr4S09658.30, Jcr4S09668.40,
Jcr4S09678.20, Jcr4S09680.10, Jcr4S09686.50, Jcr4S09689.30, Jcr4S09691.10, Jcr4S09705.20, Jcr4S09705.30, Jcr4S09705.40, Jcr4S09709.30, Jcr4S09713.20, Jcr4S09717.20, Jcr4S09727.10, Jcr4S09728.50, Jcr4S09734.20, Jcr4S09743.20, Jcr4S09752.10, Jcr4S09756.60, Jcr4S09759.10, Jcr4S09759.40, Jcr4S09765.20, Jcr4S09766.20, Jcr4S09770.10, Jcr4S09770.30, Jcr4S09774.10, Jcr4S09774.30,
Jcr4S09777.30, Jcr4S09792.10, Jcr4S09797.20, Jcr4S09801.10, Jcr4S09802.20, Jcr4S09803.40, Jcr4S09807.10, Jcr4S09817.10, Jcr4S09821.20, Jcr4S09824.20, Jcr4S09826.10, Jcr4S09831.20, Jcr4S09831.30, Jcr4S09840.10, Jcr4S09843.20, Jcr4S09847.10, Jcr4S09848.10, Jcr4S09855.10, Jcr4S09857.50, Jcr4S09861.20, Jcr4S09873.30, Jcr4S09873.50, Jcr4S09874.20, Jcr4S09882.10, Jcr4S09888.10,
Jcr4S09894.10, Jcr4S09905.20, Jcr4S09905.30, Jcr4S09911.10, Jcr4S09914.20, Jcr4S09917.10, Jcr4S09919.10, Jcr4S09922.30, Jcr4S09929.10, Jcr4S09931.10, Jcr4S09954.10, Jcr4S09960.20, Jcr4S09968.10, Jcr4S09979.10, Jcr4S09997.10, Jcr4S10002.10, Jcr4S10011.10, Jcr4S10025.10, Jcr4S10025.20, Jcr4S10038.10, Jcr4S10046.20, Jcr4S10049.20, Jcr4S10049.30, Jcr4S10053.10, Jcr4S10075.10,
Jcr4S10077.10, Jcr4S10096.10, Jcr4S10100.20, Jcr4S10104.10, Jcr4S10106.10, Jcr4S10114.10, Jcr4S10119.10, Jcr4S10132.30, Jcr4S10135.10, Jcr4S10142.30, Jcr4S10156.10, Jcr4S10164.10, Jcr4S10179.10, Jcr4S10179.20, Jcr4S10185.10, Jcr4S10193.20, Jcr4S10193.30, Jcr4S10200.20, Jcr4S10216.10, Jcr4S10216.20, Jcr4S10244.10, Jcr4S10246.10, Jcr4S10255.20, Jcr4S10257.10, Jcr4S10263.10,
Jcr4S10275.10, Jcr4S10278.10, Jcr4S10290.20, Jcr4S10294.10, Jcr4S10304.20, Jcr4S10312.10, Jcr4S10314.20, Jcr4S10317.30, Jcr4S10334.20, Jcr4S10341.10, Jcr4S10353.10, Jcr4S10361.10, Jcr4S10362.10, Jcr4S10436.10, Jcr4S10441.10, Jcr4S10442.10, Jcr4S10445.10, Jcr4S10446.10, Jcr4S10472.10, Jcr4S10473.10, Jcr4S10488.10, Jcr4S10491.10, Jcr4S10498.10, Jcr4S10499.10, Jcr4S10507.10,
Jcr4S10509.10, Jcr4S10516.10, Jcr4S10519.40, Jcr4S10519.50, Jcr4S10529.10, Jcr4S10537.10, Jcr4S10540.20, Jcr4S10545.10, Jcr4S10549.10, Jcr4S10586.20, Jcr4S10598.20, Jcr4S10637.10, Jcr4S10638.20, Jcr4S10641.10, Jcr4S10651.10, Jcr4S10652.50, Jcr4S10660.10, Jcr4S10674.40, Jcr4S10678.10, Jcr4S10684.10, Jcr4S10688.20, Jcr4S10695.10, Jcr4S10703.10, Jcr4S10710.10, Jcr4S10738.10,
Jcr4S10738.20, Jcr4S10762.40, Jcr4S10764.30, Jcr4S10773.10, Jcr4S10782.20, Jcr4S10793.30, Jcr4S10794.20, Jcr4S10796.30, Jcr4S10812.20, Jcr4S10818.10, Jcr4S10823.20, Jcr4S10829.10, Jcr4S10839.10, Jcr4S10865.10, Jcr4S10884.30, Jcr4S10890.30, Jcr4S10913.10, Jcr4S10916.10, Jcr4S10919.10, Jcr4S10924.20, Jcr4S10926.20, Jcr4S10926.30, Jcr4S10927.30, Jcr4S10928.60, Jcr4S10928.70,
Jcr4S10929.10, Jcr4S10946.10, Jcr4S10948.10, Jcr4S10955.10, Jcr4S10964.10, Jcr4S10964.20, Jcr4S10971.20, Jcr4S10971.40, Jcr4S10975.20, Jcr4S10981.30, Jcr4S10987.20, Jcr4S10989.10, Jcr4S11001.10, Jcr4S11010.20, Jcr4S11014.20, Jcr4S11019.20, Jcr4S11038.30, Jcr4S11042.30, Jcr4S11046.30, Jcr4S11048.20, Jcr4S11050.30, Jcr4S11055.60, Jcr4S11059.20, Jcr4S11070.30, Jcr4S11071.40,
Jcr4S11081.10, Jcr4S11084.30, Jcr4S11085.10, Jcr4S11091.30, Jcr4S11091.40, Jcr4S11093.40, Jcr4S11097.10, Jcr4S11102.30, Jcr4S11112.10, Jcr4S11114.10, Jcr4S11115.10, Jcr4S11117.10, Jcr4S11126.10, Jcr4S11130.10, Jcr4S11133.20, Jcr4S11136.20, Jcr4S11140.20, Jcr4S11142.20, Jcr4S11147.10, Jcr4S11147.20, Jcr4S11149.20, Jcr4S11164.10, Jcr4S11167.20, Jcr4S11172.10, Jcr4S11173.10,
Jcr4S11184.10, Jcr4S11184.30, Jcr4S11186.10, Jcr4S11190.30, Jcr4S11196.20, Jcr4S11198.20, Jcr4S11201.20, Jcr4S11203.10, Jcr4S11204.10, Jcr4S11205.40, Jcr4S11218.10, Jcr4S11225.10, Jcr4S11233.20, Jcr4S11239.20, Jcr4S11241.10, Jcr4S11248.10, Jcr4S11255.10, Jcr4S11261.20, Jcr4S11265.30, Jcr4S11265.40, Jcr4S11267.10, Jcr4S11280.10, Jcr4S11308.10, Jcr4S11311.10, Jcr4S11325.20,
Jcr4S11334.10, Jcr4S11347.20, Jcr4S11354.20, Jcr4S11354.30, Jcr4S11355.20, Jcr4S11363.20, Jcr4S11366.10, Jcr4S11387.20, Jcr4S11388.10, Jcr4S11401.10, Jcr4S11401.20, Jcr4S11405.20, Jcr4S11410.30, Jcr4S11410.40, Jcr4S11418.10, Jcr4S11428.50, Jcr4S11433.20, Jcr4S11436.30, Jcr4S11439.20, Jcr4S11440.10, Jcr4S11445.10, Jcr4S11447.30, Jcr4S11452.30, Jcr4S11455.10, Jcr4S11456.10,
Jcr4S11456.30, Jcr4S11457.10, Jcr4S11458.10, Jcr4S11461.10, Jcr4S11461.30, Jcr4S11462.10, Jcr4S11469.20, Jcr4S11478.10, Jcr4S11491.20, Jcr4S11494.10, Jcr4S11497.30, Jcr4S11500.10, Jcr4S11507.30, Jcr4S11516.30, Jcr4S11529.20, Jcr4S11531.10, Jcr4S11533.10, Jcr4S11533.40, Jcr4S11539.10, Jcr4S11545.30, Jcr4S11546.30, Jcr4S11559.20, Jcr4S11565.10, Jcr4S11570.10, Jcr4S11577.20,
Jcr4S11580.20, Jcr4S11583.20, Jcr4S11591.30, Jcr4S11591.40, Jcr4S11591.50, Jcr4S11602.10, Jcr4S11602.30, Jcr4S11605.10, Jcr4S11606.40, Jcr4S11620.10, Jcr4S11622.10, Jcr4S11630.10, Jcr4S11634.20, Jcr4S11635.10, Jcr4S11643.10, Jcr4S11644.10, Jcr4S11647.10, Jcr4S11651.10, Jcr4S11671.10, Jcr4S11675.10, Jcr4S11683.10, Jcr4S11684.10, Jcr4S11685.10, Jcr4S11697.10, Jcr4S11719.20,
Jcr4S11719.30, Jcr4S11738.20, Jcr4S11745.30, Jcr4S11748.10, Jcr4S11755.10, Jcr4S11767.20, Jcr4S11792.20, Jcr4S11801.10, Jcr4S11804.10, Jcr4S11824.20, Jcr4S11831.10, Jcr4S11835.10, Jcr4S11844.20, Jcr4S11847.30, Jcr4S11857.10, Jcr4S11872.10, Jcr4S11886.30, Jcr4S11904.10, Jcr4S11911.10, Jcr4S11917.20, Jcr4S11929.20, Jcr4S11943.10, Jcr4S11949.20, Jcr4S11950.10, Jcr4S11951.20,
Jcr4S11953.10, Jcr4S11955.20, Jcr4S11956.10, Jcr4S11965.10, Jcr4S11977.10, Jcr4S11986.10, Jcr4S11996.10, Jcr4S11996.20, Jcr4S12031.10, Jcr4S12040.10, Jcr4S12057.20, Jcr4S12077.10, Jcr4S12125.30, Jcr4S12130.10, Jcr4S12182.10, Jcr4S12197.10, Jcr4S12199.10, Jcr4S12208.30, Jcr4S12232.20, Jcr4S12236.10, Jcr4S12247.30, Jcr4S12254.20, Jcr4S12260.10, Jcr4S12284.20, Jcr4S12290.20,
Jcr4S12290.30, Jcr4S12295.10, Jcr4S12298.10, Jcr4S12301.10, Jcr4S12306.10, Jcr4S12309.20, Jcr4S12318.10, Jcr4S12332.10, Jcr4S12339.20, Jcr4S12358.20, Jcr4S12365.10, Jcr4S12369.10, Jcr4S12376.10, Jcr4S12380.10, Jcr4S12396.20, Jcr4S12426.10, Jcr4S12427.20, Jcr4S12438.10, Jcr4S12453.10, Jcr4S12463.10, Jcr4S12477.10, Jcr4S12506.10, Jcr4S12511.10, Jcr4S12537.20, Jcr4S12539.30,
Jcr4S12545.10, Jcr4S12549.20, Jcr4S12554.20, Jcr4S12568.20, Jcr4S12569.10, Jcr4S12588.10, Jcr4S12596.10, Jcr4S12616.20, Jcr4S12639.10, Jcr4S12651.10, Jcr4S12661.10, Jcr4S12685.20, Jcr4S12715.10, Jcr4S12723.10, Jcr4S12738.20, Jcr4S12747.10, Jcr4S12756.10, Jcr4S12769.10, Jcr4S12776.10, Jcr4S12777.10, Jcr4S12779.20, Jcr4S12780.10, Jcr4S12782.10, Jcr4S12790.10, Jcr4S12801.10,
Jcr4S12801.20, Jcr4S12807.20, Jcr4S12813.20, Jcr4S12815.20, Jcr4S12820.10, Jcr4S12834.30, Jcr4S12842.10, Jcr4S12850.20, Jcr4S12852.10, Jcr4S12858.20, Jcr4S12859.50, Jcr4S12864.20, Jcr4S12865.20, Jcr4S12873.20, Jcr4S12883.20, Jcr4S12890.10, Jcr4S12894.30, Jcr4S12896.10, Jcr4S12903.10, Jcr4S12906.20, Jcr4S12936.20, Jcr4S12959.40, Jcr4S12966.20, Jcr4S12971.10, Jcr4S12974.10,
Jcr4S12974.20, Jcr4S12978.10, Jcr4S12978.20, Jcr4S12979.10, Jcr4S12983.20, Jcr4S12990.10, Jcr4S12993.20, Jcr4S12999.20, Jcr4S13000.10, Jcr4S13005.10, Jcr4S13010.20, Jcr4S13013.30, Jcr4S13025.10, Jcr4S13027.10, Jcr4S13029.30, Jcr4S13035.20, Jcr4S13035.30, Jcr4S13048.10, Jcr4S13051.10, Jcr4S13058.10, Jcr4S13058.40, Jcr4S13063.30, Jcr4S13063.50, Jcr4S13068.10, Jcr4S13077.20,
Jcr4S13079.10, Jcr4S13079.20, Jcr4S13082.10, Jcr4S13086.20, Jcr4S13087.30, Jcr4S13092.20, Jcr4S13108.30, Jcr4S13112.10, Jcr4S13113.20, Jcr4S13113.30, Jcr4S13113.40, Jcr4S13118.20, Jcr4S13125.10, Jcr4S13126.30, Jcr4S13128.20, Jcr4S13131.10, Jcr4S13133.10, Jcr4S13137.20, Jcr4S13141.20, Jcr4S13145.10, Jcr4S13149.10, Jcr4S13149.20, Jcr4S13161.10, Jcr4S13163.10, Jcr4S13165.20,
Jcr4S13170.40, Jcr4S13171.10, Jcr4S13171.20, Jcr4S13172.10, Jcr4S13174.10, Jcr4S13176.10, Jcr4S13179.20, Jcr4S13182.20, Jcr4S13192.20, Jcr4S13194.40, Jcr4S13199.10, Jcr4S13202.10, Jcr4S13202.20, Jcr4S13202.60, Jcr4S13209.20, Jcr4S13213.30, Jcr4S13215.20, Jcr4S13220.20, Jcr4S13223.20, Jcr4S13232.20, Jcr4S13234.20, Jcr4S13235.10, Jcr4S13238.10, Jcr4S13283.10, Jcr4S13297.30,
Jcr4S13312.20, Jcr4S13316.10, Jcr4S13323.50, Jcr4S13325.20, Jcr4S13334.10, Jcr4S13335.10, Jcr4S13343.10, Jcr4S13343.20, Jcr4S13344.10, Jcr4S13347.10, Jcr4S13352.30, Jcr4S13357.10, Jcr4S13360.30, Jcr4S13362.10, Jcr4S13367.10, Jcr4S13373.20, Jcr4S13394.20, Jcr4S13395.10, Jcr4S13399.10, Jcr4S13425.10, Jcr4S13448.10, Jcr4S13467.10, Jcr4S13487.10, Jcr4S13521.10, Jcr4S13532.20,
Jcr4S13532.30, Jcr4S13537.30, Jcr4S13545.20, Jcr4S13547.20, Jcr4S13554.10, Jcr4S13557.10, Jcr4S13567.20, Jcr4S13567.30, Jcr4S13570.10, Jcr4S13581.30, Jcr4S13591.10, Jcr4S13594.10, Jcr4S13601.20, Jcr4S13601.30, Jcr4S13603.10, Jcr4S13607.10, Jcr4S13610.20, Jcr4S13619.10, Jcr4S13619.20, Jcr4S13640.10, Jcr4S13643.30, Jcr4S13643.40, Jcr4S13647.50, Jcr4S13647.60, Jcr4S13657.10,
Jcr4S13679.50, Jcr4S13683.20, Jcr4S13688.30, Jcr4S13695.20, Jcr4S13695.30, Jcr4S13712.30, Jcr4S13719.30, Jcr4S13722.10, Jcr4S13730.20, Jcr4S13735.10, Jcr4S13746.10, Jcr4S13751.10, Jcr4S13761.50, Jcr4S13767.10, Jcr4S13767.20, Jcr4S13775.10, Jcr4S13775.30, Jcr4S13793.30, Jcr4S13805.10, Jcr4S13806.30, Jcr4S13806.40, Jcr4S13807.20, Jcr4S13810.20, Jcr4S13811.20, Jcr4S13825.10,
Jcr4S13832.20, Jcr4S13832.30, Jcr4S13850.10, Jcr4S13851.30, Jcr4S13852.20, Jcr4S13852.30, Jcr4S13876.10, Jcr4S13883.20, Jcr4S13888.30, Jcr4S13888.40, Jcr4S13891.10, Jcr4S13893.10, Jcr4S13912.20, Jcr4S13922.10, Jcr4S13933.10, Jcr4S13934.10, Jcr4S13946.10, Jcr4S13964.10, Jcr4S13976.20, Jcr4S13978.10, Jcr4S13982.10, Jcr4S13987.10, Jcr4S13992.10, Jcr4S14002.10, Jcr4S14013.20,
Jcr4S14017.10, Jcr4S14023.10, Jcr4S14027.10, Jcr4S14039.10, Jcr4S14043.10, Jcr4S14076.10, Jcr4S14086.20, Jcr4S14101.10, Jcr4S14135.10, Jcr4S14146.20, Jcr4S14148.10, Jcr4S14167.10, Jcr4S14168.20, Jcr4S14170.10, Jcr4S14188.10, Jcr4S14191.10, Jcr4S14195.10, Jcr4S14196.10, Jcr4S14200.30, Jcr4S14203.10, Jcr4S14233.30, Jcr4S14235.10, Jcr4S14238.10, Jcr4S14239.20, Jcr4S14258.10,
Jcr4S14272.10, Jcr4S14279.10, Jcr4S14293.10, Jcr4S14296.10, Jcr4S14302.10, Jcr4S14316.20, Jcr4S14325.10, Jcr4S14339.20, Jcr4S14346.20, Jcr4S14358.20, Jcr4S14369.10, Jcr4S14369.20, Jcr4S14369.30, Jcr4S14369.40, Jcr4S14375.40, Jcr4S14402.10, Jcr4S14407.10, Jcr4S14425.10, Jcr4S14427.10, Jcr4S14437.10, Jcr4S14461.30, Jcr4S14468.20, Jcr4S14476.10, Jcr4S14477.10, Jcr4S14479.10,
Jcr4S14520.20, Jcr4S14547.20, Jcr4S14582.10, Jcr4S14593.10, Jcr4S14595.10, Jcr4S14598.30, Jcr4S14610.10, Jcr4S14624.20, Jcr4S14650.10, Jcr4S14674.20, Jcr4S14679.10, Jcr4S14691.10, Jcr4S14702.10, Jcr4S14705.10, Jcr4S14719.10, Jcr4S14729.20, Jcr4S14730.30, Jcr4S14739.10, Jcr4S14768.10, Jcr4S14805.10, Jcr4S14809.10, Jcr4S14810.10, Jcr4S14811.10, Jcr4S14820.10, Jcr4S14821.10,
Jcr4S14840.20, Jcr4S14855.10, Jcr4S14856.20, Jcr4S14858.30, Jcr4S14868.10, Jcr4S14868.20, Jcr4S14891.10, Jcr4S14911.10, Jcr4S14913.10, Jcr4S14915.20, Jcr4S14946.10, Jcr4S14952.10, Jcr4S14956.10, Jcr4S14981.10, Jcr4S14990.10, Jcr4S14993.10, Jcr4S15017.10, Jcr4S15040.10, Jcr4S15048.10, Jcr4S15060.10, Jcr4S15070.10, Jcr4S15092.20, Jcr4S15095.10, Jcr4S15102.10, Jcr4S15102.20,
Jcr4S15102.30, Jcr4S15108.10, Jcr4S15111.10, Jcr4S15116.10, Jcr4S15147.40, Jcr4S15149.10, Jcr4S15157.10, Jcr4S15179.10, Jcr4S15180.10, Jcr4S15213.20, Jcr4S15232.20, Jcr4S15246.10, Jcr4S15318.20, Jcr4S15339.20, Jcr4S15361.20, Jcr4S15363.10, Jcr4S15371.10, Jcr4S15401.10, Jcr4S15415.10, Jcr4S15427.10, Jcr4S15438.10, Jcr4S15441.10, Jcr4S15458.10, Jcr4S15473.10, Jcr4S15496.20,
Jcr4S15505.10, Jcr4S15510.10, Jcr4S15526.10, Jcr4S15533.10, Jcr4S15535.10, Jcr4S15547.10, Jcr4S15569.10, Jcr4S15585.10, Jcr4S15588.10, Jcr4S15597.20, Jcr4S15604.20, Jcr4S15605.10, Jcr4S15610.20, Jcr4S15622.20, Jcr4S15637.20, Jcr4S15651.20, Jcr4S15653.20, Jcr4S15684.10, Jcr4S15717.10, Jcr4S15725.20, Jcr4S15726.10, Jcr4S15729.10, Jcr4S15735.10, Jcr4S15738.10, Jcr4S15744.10,
Jcr4S15754.10, Jcr4S15774.30, Jcr4S15777.10, Jcr4S15788.10, Jcr4S15800.20, Jcr4S15803.30, Jcr4S15812.40, Jcr4S15819.20, Jcr4S15824.20, Jcr4S15858.10, Jcr4S15860.10, Jcr4S15863.10, Jcr4S15879.10, Jcr4S15880.20, Jcr4S15880.30, Jcr4S15881.20, Jcr4S15883.40, Jcr4S15883.50, Jcr4S15884.10, Jcr4S15889.20, Jcr4S15905.20, Jcr4S15905.30, Jcr4S15912.10, Jcr4S15921.10, Jcr4S15922.30,
Jcr4S15928.10, Jcr4S15928.20, Jcr4S15930.10, Jcr4S15935.20, Jcr4S15943.30, Jcr4S15944.10, Jcr4S15949.30, Jcr4S15960.20, Jcr4S15979.10, Jcr4S15981.10, Jcr4S15992.20, Jcr4S15992.30, Jcr4S16011.10, Jcr4S16018.20, Jcr4S16025.20, Jcr4S16026.20, Jcr4S16026.30, Jcr4S16027.20, Jcr4S16028.10, Jcr4S16034.20, Jcr4S16047.20, Jcr4S16048.30, Jcr4S16052.30, Jcr4S16055.10, Jcr4S16059.10,
Jcr4S16059.20, Jcr4S16074.20, Jcr4S16080.20, Jcr4S16082.40, Jcr4S16085.10, Jcr4S16086.20, Jcr4S16087.10, Jcr4S16099.20, Jcr4S16109.20, Jcr4S16111.10, Jcr4S16116.30, Jcr4S16120.10, Jcr4S16121.20, Jcr4S16131.30, Jcr4S16134.10, Jcr4S16138.10, Jcr4S16142.10, Jcr4S16151.20, Jcr4S16177.30, Jcr4S16178.30, Jcr4S16182.20, Jcr4S16184.10, Jcr4S16192.30, Jcr4S16199.10, Jcr4S16207.10,
Jcr4S16219.20, Jcr4S16221.10, Jcr4S16222.10, Jcr4S16231.10, Jcr4S16236.10, Jcr4S16240.20, Jcr4S16243.20, Jcr4S16247.30, Jcr4S16249.10, Jcr4S16250.10, Jcr4S16251.20, Jcr4S16256.10, Jcr4S16256.20, Jcr4S16291.10, Jcr4S16294.30, Jcr4S16297.10, Jcr4S16308.30, Jcr4S16313.10, Jcr4S16328.10, Jcr4S16330.10, Jcr4S16331.10, Jcr4S16332.10, Jcr4S16333.20, Jcr4S16341.10, Jcr4S16348.10

Regulon: Jcr4S00137.180 targets
